AGORA2 Pediococcus acidilactici ERR2221316: Thiamine metabolism
Organism: Pediococcus acidilactici ERR2221316
7 reactions and 11 genes.
Reactions are grouped by the subsystem they have in other AGORA2 strains.

- ATP + L-cysteine + 1-deoxy-D-xylulose 5-phosphate + L-tyrosine → 4-Hydroxy-benzyl alcohol + 4-Methyl-5-(2-phosphoethyl)-thiazole + L-alanine + AMP + CO2 + H2O + H+ + Diphosphate in the cytoplasm. thiazole phosphate synthesis, encoded by ERR2221316.contigs.RAST.CDS.1840 and ERR2221316.contigs.RAST.CDS.1841 and unknown genes and (ERR2221316.contigs.RAST.CDS.935 or ERR2221316.contigs.RAST.CDS.1998).
- 2-Methyl-4-amino-5-hydroxymethylpyrimidine diphosphate + 4-Methyl-5-(2-phosphoethyl)-thiazole + H+ → Diphosphate + Thiamin monophosphate in the cytoplasm. thiamine-phosphate diphosphorylase (EC 2.5.1.3), encoded by ERR2221316.contigs.RAST.CDS.1838 or ERR2221316.contigs.RAST.CDS.85.
- ATP + Thiamin → AMP + H+ + Thiamine diphosphate in the cytoplasm. Thiamin Pyrophosphokinase (Ec 2.7.6.2), encoded by ERR2221316.contigs.RAST.CDS.1649.
- H2O + Thiamin → 4-Amino-5-hydroxymethyl-2-methylpyrimidine + 4-Methyl-5-(2-hydroxyethyl)-thiazole + H+ in the cytoplasm. thiaminase (EC 3.5.99.2), encoded by ERR2221316.contigs.RAST.CDS.86.
- 4-Amino-5-hydroxymethyl-2-methylpyrimidine + ATP → 4-Amino-2-methyl-5-phosphomethylpyrimidine + ADP + H+ in the cytoplasm. hydroxymethylpyrimidine kinase (ATP) (EC 2.7.1.49), encoded by ERR2221316.contigs.RAST.CDS.373 or ERR2221316.contigs.RAST.CDS.84.
- 4-Amino-2-methyl-5-phosphomethylpyrimidine + ATP → 2-Methyl-4-amino-5-hydroxymethylpyrimidine diphosphate + ADP in the cytoplasm. phosphomethylpyrimidine kinase (EC 2.7.4.7), encoded by ERR2221316.contigs.RAST.CDS.84 or ERR2221316.contigs.RAST.CDS.373.
- 4-Methyl-5-(2-hydroxyethyl)-thiazole + ATP → 4-Methyl-5-(2-phosphoethyl)-thiazole + ADP + H+ in the cytoplasm. hydroxyethylthiazole kinase (EC 2.7.1.50), encoded by ERR2221316.contigs.RAST.CDS.83.

Genes: ERR2221316.contigs.RAST.CDS.83, ERR2221316.contigs.RAST.CDS.373, ERR2221316.contigs.RAST.CDS.84, ERR2221316.contigs.RAST.CDS.1840, ERR2221316.contigs.RAST.CDS.1841, ERR2221316.contigs.RAST.CDS.935, ERR2221316.contigs.RAST.CDS.1998, ERR2221316.contigs.RAST.CDS.1649, ERR2221316.contigs.RAST.CDS.86, ERR2221316.contigs.RAST.CDS.1838, ERR2221316.contigs.RAST.CDS.85